Organism: Pseudobdellovibrio exovorus JSS. Proteins placed by automatic annotation (unreviewed entries).

Other members. Genes: A11Q_1478 (M4VR89)

Pathway: UDP-alpha-D-xylose biosynthesis (nucleotide-sugar biosynthesis) in Pseudobdellovibrio exovorus JSS.
